# Viral life cycle - HIV-1 - Prescottella equi
KEGG pathway req03250
Organism: Prescottella equi (Prokaryotes > Bacteria > Actinomycetota > Prescottella)
Projected from a reference pathway through KEGG orthologs, so not all of it need apply to this organism.
Class: Genetic Information Processing > Information processing in viruses

Genes:
REQ_00170: putative peptidyl prolyl isomerase [K03767; EC 5.2.1.8]
